Pathway: Taurine and hypotaurine metabolism - Microcebus murinus (gray mouse lemur)
KEGG pathway mmur00430
Organism: Microcebus murinus (gray mouse lemur) (Eukaryotes > Animals > Mammals > Primates)
Derived from the reference map by orthology, which does not show that the pathway is active here.
Class: Metabolism > Metabolism of other amino acids

[Reactions]
* L-Cysteine => 3-Sulfino-L-alanine. L-Cysteine + Oxygen <=> 3-Sulfino-L-alanine (R00893, EC 1.13.11.20). Catalysed by cysteine dioxygenase: CDO1 (105870837).
* L-Cysteate => Taurine. L-Cysteate <=> Taurine + CO2 (R01682, EC 4.1.1.15, 4.1.1.29). Catalysed by glutamate decarboxylase: 105881691, GAD2 (105878118), GAD1 (105880707); sulfinoalanine decarboxylase / aspartate 1-decarboxylase: GADL1 (105883511), CSAD (105870642).
* Taurine => 5-L-Glutamyl-taurine. (5-L-Glutamyl)-peptide + Taurine <=> Peptide + 5-L-Glutamyl-taurine (R01687, EC 2.3.2.2). Catalysed by gamma-glutamyltranspeptidase / glutathione hydrolase: GGT6 (105879132), GGT7 (105865859); gamma-glutamyltranspeptidase / glutathione hydrolase / leukotriene-C4 hydrolase: GGT1 (105862764), GGT5 (105862765).
* Taurine => Taurocholate. Choloyl-CoA + Taurine <=> CoA + Taurocholate (R03720, EC 2.3.1.65). Catalysed by bile acid-CoA:amino acid N-acyltransferase: BAAT (105873759), 105873760.
* 3-Sulfino-L-alanine => Hypotaurine. 3-Sulfino-L-alanine <=> Hypotaurine + CO2 (R02466, EC 4.1.1.15, 4.1.1.29). Catalysed by glutamate decarboxylase: 105881691, GAD2, GAD1; sulfinoalanine decarboxylase / aspartate 1-decarboxylase: GADL1, CSAD.
* Hypotaurine => Taurine. Hypotaurine + NADPH + H+ + Oxygen <=> Taurine + NADP+ + H2O (R12959, EC 1.8.1.-). Catalysed by dimethylaniline monooxygenase (N-oxide forming) / hypotaurine monooxygenase: 105860485, 105860486, FMO5 (105869805), FMO4 (109730391), FMO1 (105871687), FMO2 (105871688), FMO3 (105871690).
* Cysteamine => Hypotaurine. Cysteamine + Oxygen <=> Hypotaurine (R02467, EC 1.13.11.19). Catalysed by cysteamine dioxygenase: ADO (105870253).

[Compounds on the reference map, across all species]
Pyruvate; Acetyl-CoA; L-Glutamate; 2-Oxoglutarate; Acetate; L-Alanine; Acetaldehyde; Sulfite; L-Cysteine; Acetyl phosphate; Taurine; L-Cysteate; Hypotaurine; Sulfoacetaldehyde; 3-Sulfino-L-alanine; Cysteamine; Taurocyamine; N-Phosphotaurocyamine; Taurocholate; 2-Hydroxyethanesulfonate; 5-L-Glutamyl-taurine; Aminoacetaldehyde; Sulfoacetate; Sulfoacetyl-CoA

[Related pathways]
* Cysteine and methionine metabolism; Glutathione metabolism; Pyruvate metabolism; Sulfur metabolism
